Organism: Flavobacterium bomense. Proteins placed by automatic annotation (unreviewed entries).

Sub-pathway: L-alanine and anthranilate from L-kynurenine
Step 1 of 1: kynureninase (EC 3.7.1.3). Genes: kynU (EKL98_13375, A0A432CJ85)
  3-hydroxy-L-kynurenine + H2O = 3-hydroxyanthranilate + L-alanine + H(+) [RHEA:25143]
  L-kynurenine + H2O = anthranilate + L-alanine + H(+) [RHEA:16813]

Pathway: L-kynurenine degradation (amino-acid degradation) in Flavobacterium bomense.
